protein N-glycosylation initial phase (eukaryotic)

Organism: Physcomitrella patens
Source: MossCyc enzyme list, placed on PMN pathways by enzyme name (computationally predicted pathway/genome database)

Identifier: MANNOSYL-CHITO-DOLICHOL-BIOSYNTHESIS
Synonyms: mannosyl-chito-dolichol biosynthesis; eukaryotic N-linked glycosylation initial steps; dolichyl-diphosphooligosaccharide biosynthesis and attachment
Pathway class: Oligosaccharide Biosynthesis; Protein Glycosylation
Linked pathways: Glc3Man9(GlcNAc)2-[protein] -> protein N-glycosylation (yeast) processing in the ER; UDP-α-D-glucose -> UDP-α-D-glucose biosynthesis I; GDP-α-D-mannose -> GDP-mannose biosynthesis; a dolichyl phosphate -> dolichol and dolichyl phosphate biosynthesis
Evidence in the reference record: experimental
References: PMID 11278778, 10336995, 9878760, 16100113, 15615718, 8472892, 3896128

Summary (from the reference record of this pathway):
General Information: Eukaryotes synthesize asparagine-linked glycans using the lipid-linked precursor, dolichyl-diphosphooligosaccharide. Animals, plants, most fungi, Dictyostelium discoideum (slime mold), and Euglena gracilis use this tetradecasaccharide (14-sugar) precursor, although other protists glycosylate the precursor differently [PMID 15665075, 6088086]. The pathway for N-glycosylation is highly conserved. There is sequence similarity between some of the eukaryotic glycosyltransferases and bacterial transferases involved in murein and lipopolysaccharide biosynthesis. In addition, an N-linked protein glycosylation pathway similar to eukaryotes is found in the archaea (reviewed in [PMID 9878760]). The biosynthetic pathway for this lipid-linked precursor begins with the phosphorylation of dolichol, followed by stepwise addition of sugar residues to form the product dolichyl-diphosphooligosaccharide. This pathway is of particular interest in humans, because defects in the glycosyltransferases involved lead to congenital disorders of glycosylation. The genetic analysis of this pathway in a model organism, the budding yeast Saccharomyces cerevisiae, has helped to elucidate the molecular basis of these disorders (reviewed in [PMID 11306275]). Note that in plants, little information is known concerning the biosynthesis of dolichols [PMID 15336563]. Dolichyl phosphate is the essential carrier lipid for glycosyl residues. Each of the glycosyl residues is added by a specific glycosyltransferase, although not all have been defined [PMID 10517826]. Reactions in this pathway without defined or putative enzymes are indicated as hypothetical. The substrate specificity of these enzymes results in a highly ordered assembly of glycosyl residues [PMID 10336995]. Very little information regarding this pathway is available for the species Arabidopsis thaliana.

Steps:
1. a dolichyl phosphate + UDP-N-acetyl-α-D-glucosamine => N-acetyl-α-D-glucosaminyl-diphosphodolichol + UMP (EC 2.7.8.15; 2.7.8.15-RXN)
   no enzyme is linked to this step in the database
2. N-acetyl-α-D-glucosaminyl-diphosphodolichol + UDP-N-acetyl-α-D-glucosamine => N-acetyl-β-D-glucosaminyl-(1→4)-N-acetyl-α-D-glucosaminyl-diphosphodolichol + H+ + UDP (EC 2.4.1.141; 2.4.1.141-RXN)
   enzyme: N-acetylglucosaminyldiphosphodolichol N-acetylglucosaminyltransferase, encoded by Pp3c11_4930
3. N-acetyl-β-D-glucosaminyl-(1→4)-N-acetyl-α-D-glucosaminyl-diphosphodolichol + GDP-α-D-mannose => β-D-Man-(1→4)-β-D-GlcNAc-(1→4)-α-D-GlcNAc-diphosphodolichol + H+ + GDP (EC 2.4.1.142; 2.4.1.142-RXN)
   enzyme: chitobiosyldiphosphodolichol beta-mannosyltransferase, encoded by Pp3c22_7820
4. β-D-Man-(1→4)-β-D-GlcNAc-(1→4)-α-D-GlcNAc-diphosphodolichol + GDP-α-D-mannose => α-D-Man-(1→3)-β-D-Man-(1→4)-β-D-GlcNAc-(1→4)-α-D-GlcNAc-diphosphodolichol + H+ + GDP (EC 2.4.1.132; RXN-5462)
   enzyme: GDP-Man:Man1GlcNAc2-PP-dolichol alpha-1,3-mannosyltransferase, encoded by Pp3c12_4340, Pp3c9_7950
5. α-D-Man-(1→3)-β-D-Man-(1→4)-β-D-GlcNAc-(1→4)-α-D-GlcNAc-diphosphodolichol + GDP-α-D-mannose => α-D-Man-(1→3)-[α-D-Man-(1→6)]-α-D-Man-(1→4)-β-D-GlcNAc-(1→4)-α-D-GlcNAc-diphosphodolichol + H+ + GDP (EC 2.4.1.257; RXN-5463)
   enzyme: GDP-Man:Man2GlcNAc2-PP-dolichol alpha-1,6-mannosyltransferase, encoded by Pp3c12_4340, Pp3c9_7950
6. α-D-Man-(1→3)-[α-D-Man-(1→6)]-α-D-Man-(1→4)-β-D-GlcNAc-(1→4)-α-D-GlcNAc-diphosphodolichol + 2 GDP-α-D-mannose => α-D-Man-(1→2)-α-D-Man-(1→2)-α-D-Man-(1→3)-[α-D-Man-(1→6)]-β-D-Man-(1→4)-β-D-GlcNAc-(1→4)-α-D-GlcNAc-diphosphodolichol + 2 GDP + 2 H+ (EC 2.4.1.131; RXN-5464)
   enzyme: DP-Man:Man3GlcNAc2-PP-dolichol alpha-1,2-mannosyltransferase, encoded by Pp3c14_26870
7. α-D-Man-(1→2)-α-D-Man-(1→2)-α-D-Man-(1→3)-[α-D-Man-(1→6)]-β-D-Man-(1→4)-β-D-GlcNAc-(1→4)-α-D-GlcNAc-diphosphodolichol [in] => α-D-Man-(1→2)-α-D-Man-(1→2)-α-D-Man-(1→3)-[α-D-Man-(1→6)]-β-D-Man-(1→4)-β-D-GlcNAc-(1→4)-α-D-GlcNAc-diphosphodolichol [out] (RXN-16592)
   no enzyme is linked to this step in the database
8. GDP-α-D-mannose + a dolichyl phosphate => a dolichyl β-D-mannosyl phosphate + GDP (EC 2.4.1.83; 2.4.1.83-RXN)
   no enzyme is linked to this step in the database
9. a dolichyl β-D-mannosyl phosphate [in] => a dolichyl β-D-mannosyl phosphate [out] (RXN-16594)
   no enzyme is linked to this step in the database
10. α-D-Man-(1→2)-α-D-Man-(1→2)-α-D-Man-(1→3)-[α-D-Man-(1→6)]-β-D-Man-(1→4)-β-D-GlcNAc-(1→4)-α-D-GlcNAc-diphosphodolichol + a dolichyl β-D-mannosyl phosphate => α-D-Man-(1→2)-α-D-Man-(1→2)-α-D-Man-(1→3)-[α-D-Man-(1→3)-α-D-Man-(1→6)]-β-D-Man-(1→4)-β-D-GlcNAc-(1→4)-α-D-GlcNAc-diphosphodolichol + a dolichyl phosphate + H+ (EC 2.4.1.258; RXN-5466)
   enzyme: dolichyl-P-Man:Man5GlcNAc2-PP-dolichol alpha-1,3-mannosyltransferase, encoded by Pp3c10_8510
   follows step 7
11. α-D-Man-(1→2)-α-D-Man-(1→2)-α-D-Man-(1→3)-[α-D-Man-(1→3)-α-D-Man-(1→6)]-β-D-Man-(1→4)-β-D-GlcNAc-(1→4)-α-D-GlcNAc-diphosphodolichol + a dolichyl β-D-mannosyl phosphate => α-D-Man-(1→2)-α-D-Man-(1→2)-α-D-Man-(1→3)-[α-D-Man-(1→2)-α-D-Man-(1→3)-α-D-Man-(1→6)]-β-D-Man-(1→4)-β-D-GlcNAc-(1→4)-α-D-GlcNAc-diphosphodolichol + a dolichyl phosphate + H+ (EC 2.4.1.259; RXN-5467)
   enzyme: (mannosyl)6-(N-acetylglucosaminyl)2-diphosphodolichol:dolichyl beta-D-mannosyl phosphate mannosyl transferase, encoded by Pp3c10_23620, Pp3c6_16240, Pp3c10_23630
12. α-D-Man-(1→2)-α-D-Man-(1→2)-α-D-Man-(1→3)-[α-D-Man-(1→2)-α-D-Man-(1→3)-α-D-Man-(1→6)]-β-D-Man-(1→4)-β-D-GlcNAc-(1→4)-α-D-GlcNAc-diphosphodolichol + a dolichyl β-D-mannosyl phosphate => α-D-Man-a-(1→2)-α-D-Man-(1→2)-α-D-Man-(1→3)-[α-D-Man-(1→2)-α-D-Man-(1→3)-[α-D-Man-(1→6)]-α-D-Man-(1→6)]-β-D-Man-(1→4)-β-D-GlcNAc-(1→4)-α-D-GlcNAc-diphosphodolichol + a dolichyl phosphate + H+ (EC 2.4.1.260; RXN-5468)
   enzyme: dolichyl-P-Man:Man7GlcNAc2-PP-dolichol alpha-1,6-mannosyltransferase, encoded by Pp3c18_21620
13. α-D-Man-a-(1→2)-α-D-Man-(1→2)-α-D-Man-(1→3)-[α-D-Man-(1→2)-α-D-Man-(1→3)-[α-D-Man-(1→6)]-α-D-Man-(1→6)]-β-D-Man-(1→4)-β-D-GlcNAc-(1→4)-α-D-GlcNAc-diphosphodolichol + a dolichyl β-D-mannosyl phosphate => α-D-Man-(1→2)-α-D-Man-(1→2)-α-D-Man-(1→3)-[α-D-Man-(1→2)-α-D-Man-(1→3)-[α-D-Man-(1→2)-α-D-Man-(1→6)]-α-D-Man-(1→6)]-β-D-Man-(1→4)-β-D-GlcNAc-(1→4)-α-D-GlcNAc-diphosphodolichol + a dolichyl phosphate + H+ (EC 2.4.1.261; RXN-5469)
   enzyme: (mannosyl)8-(N-acetylglucosaminyl)2-diphosphodolichol:dolichyl beta-D-mannosyl phosphate mannosyl transferase, encoded by Pp3c10_23620, Pp3c6_16240, Pp3c10_23630
14. a dolichyl phosphate + UDP-α-D-glucose => a dolichyl β-D-glucosyl phosphate + UDP (EC 2.4.1.117; 2.4.1.117-RXN)
   enzyme: UDP-glucose:dolichyl-phosphate glucosyltransferase, encoded by Pp3c6_19470, Pp3c3_37810
15. a dolichyl β-D-glucosyl phosphate [in] => a dolichyl β-D-glucosyl phosphate [out] (RXN-16593)
   no enzyme is linked to this step in the database
16. α-D-Man-(1→2)-α-D-Man-(1→2)-α-D-Man-(1→3)-[α-D-Man-(1→2)-α-D-Man-(1→3)-[α-D-Man-(1→2)-α-D-Man-(1→6)]-α-D-Man-(1→6)]-β-D-Man-(1→4)-β-D-GlcNAc-(1→4)-α-D-GlcNAc-diphosphodolichol + a dolichyl β-D-glucosyl phosphate => α-D-Glc-(1→3)-α-D-Man-(1→2)-α-D-Man-(1→2)-α-D-Man-(1→3)-[α-D-Man-(1→2)-α-D-Man-(1→3)-[α-D-Man-(1→2)-α-D-Man-(1→6)]-α-D-Man-(1→6)]-β-D-Man-(1→4)-β-D-GlcNAc-(1→4)-α-D-GlcNAc-diphosphodolichol + a dolichyl phosphate + H+ (EC 2.4.1.267; RXN-5470)
   enzyme: (mannosyl)9-(N-acetylglucosaminyl)2-diphosphodolichol glucosyltransferase, encoded by Pp3c19_22340
   follows step 13
17. α-D-Glc-(1→3)-α-D-Man-(1→2)-α-D-Man-(1→2)-α-D-Man-(1→3)-[α-D-Man-(1→2)-α-D-Man-(1→3)-[α-D-Man-(1→2)-α-D-Man-(1→6)]-α-D-Man-(1→6)]-β-D-Man-(1→4)-β-D-GlcNAc-(1→4)-α-D-GlcNAc-diphosphodolichol + a dolichyl β-D-glucosyl phosphate => α-D-Glc-(1→3)-α-D-Glc-(1→3)-α-D-Man-(1→2)-α-D-Man-(1→2)-α-D-Man-(1→3)-[α-D-Man-(1→2)-α-D-Man-(1→3)-[α-D-Man-(1→2)-α-D-Man-(1→6)]-α-D-Man-(1→6)]-β-D-Man-(1→4)-β-D-GlcNAc-(1→4)-α-D-GlcNAc-diphosphodolichol + a dolichyl phosphate + H+ (EC 2.4.1.265; RXN-5471)
   no enzyme is linked to this step in the database
18. α-D-Glc-(1→3)-α-D-Glc-(1→3)-α-D-Man-(1→2)-α-D-Man-(1→2)-α-D-Man-(1→3)-[α-D-Man-(1→2)-α-D-Man-(1→3)-[α-D-Man-(1→2)-α-D-Man-(1→6)]-α-D-Man-(1→6)]-β-D-Man-(1→4)-β-D-GlcNAc-(1→4)-α-D-GlcNAc-diphosphodolichol + a dolichyl β-D-glucosyl phosphate => α-D-Glc-(1→2)-α-D-Glc-(1→3)-α-D-Glc-(1→3)-α-D-Man-(1→2)-α-D-Man-(1→2)-α-D-Man-(1→3)-[α-D-Man-(1→2)-α-D-Man-(1→3)-[α-D-Man-(1→2)-α-D-Man-(1→6)]-α-D-Man-(1→6)]-β-D-Man-(1→4)-β-D-GlcNAc-(1→4)-α-D-GlcNAc-diphosphodolichol + a dolichyl phosphate + H+ (EC 2.4.1.256; RXN-5472)
   enzyme: dolichyl-P-Glc:Glc2Man9GlcNAc2-PP-dolichol alpha-1,2-glucosyltransferase, encoded by Pp3c4_12410
19. α-D-Glc-(1→2)-α-D-Glc-(1→3)-α-D-Glc-(1→3)-α-D-Man-(1→2)-α-D-Man-(1→2)-α-D-Man-(1→3)-[α-D-Man-(1→2)-α-D-Man-(1→3)-[α-D-Man-(1→2)-α-D-Man-(1→6)]-α-D-Man-(1→6)]-β-D-Man-(1→4)-β-D-GlcNAc-(1→4)-α-D-GlcNAc-diphosphodolichol + a [protein]-L-asparagine => a dolichyl diphosphate + Glc3Man9(GlcNAc)2-[protein] [in] + H+ [in] (EC 2.4.99.18; 2.4.1.119-RXN)
   no enzyme is linked to this step in the database

Genes (14): Pp3c11_4930, Pp3c22_7820, Pp3c12_4340, Pp3c9_7950, Pp3c14_26870, Pp3c10_8510, Pp3c10_23620, Pp3c6_16240, Pp3c10_23630, Pp3c18_21620, Pp3c6_19470, Pp3c3_37810, Pp3c19_22340, Pp3c4_12410
